Organism: Micromonospora coxensis. Proteins placed by automatic annotation (unreviewed entries).

Sub-pathway: IMP from hypoxanthine
Step 1 of 1: hypoxanthine phosphoribosyltransferase (EC 2.4.2.8). Genes: GA0070614_2926 (A0A1C5IJP8)
  GMP + diphosphate = guanine + 5-phospho-alpha-D-ribose 1-diphosphate [RHEA:25424]
  IMP + diphosphate = hypoxanthine + 5-phospho-alpha-D-ribose 1-diphosphate [RHEA:17973]

Pathway: IMP biosynthesis via salvage pathway (purine metabolism) in Micromonospora coxensis.
